Gluconeogenesis in Claveliimonas bilis c-25

Genome GCF_020892095.1 (Clostridia); 3 of 6 orthologous groups present.

- PpsA, Phosphoenolpyruvate synthase/pyruvate phosphate dikinase (COG0574; EC 2.7.9.1;EC 2.7.9.2): EUBC25_RS03030 (WP_230106777.1, 875 aa)
- PckA, Phosphoenolpyruvate carboxykinase, ATP-dependent (COG1866; EC 4.1.1.49): EUBC25_RS03110 (WP_230106789.1, 534 aa)
- FbpC, Fructose-1,6-bisphosphatase (COG3855; EC 3.1.3.11): EUBC25_RS11410 (WP_230105603.1, 650 aa)
Not found in this genome: PckG (COG1274), Fbp (COG0158), SuhB (COG0483)
